One subsystem of EMBL GEMs Actinopolymorpha singaporensis DSM 22024, a genome-scale metabolic model of Actinopolymorpha singaporensis DSM 22024: 51 reactions and 20 genes.
The model file names no subsystems; reactions are grouped by the subsystem or pathway that their identifiers have in BiGG, VMH, KEGG or MetaCyc, so a group may be only a fragment of its pathway.

1. Acyl-CoA dehydrogenase (butanoyl-CoA), EC 1.3.99.3
   Butanoyl-CoA + FAD ⇌ Crotonoyl-CoA + FADH2  (cytosol)
   Genes: WP_092651478.1 or WP_092651525.1 or WP_092654103.1 or WP_092654279.1

2. 3-hydroxyacyl-CoA dehydratase (3-hydroxybutanoyl-CoA), EC 4.2.1.55
   (S)-3-Hydroxybutanoyl-CoA ⇌ Crotonoyl-CoA + H2O  (cytosol)
   Genes: WP_092654077.1 or WP_092654892.1 or WP_092655127.1 or WP_092656272.1

3. Acyl-CoA dehydrogenase (hexanoyl-CoA), EC 1.3.99.3
   FAD + Hexanoyl-CoA (n-C6:0CoA) ⇌ FADH2 + Trans-Hex-2-enoyl-CoA  (cytosol)
   Genes: WP_092651478.1 or WP_092651525.1 or WP_092654103.1 or WP_092654279.1

4. 3-hydroxyacyl-CoA dehydratase (3-hydroxyhexanoyl-CoA), EC 4.2.1.74
   (S)-3-Hydroxyhexanoyl-CoA ⇌ H2O + Trans-Hex-2-enoyl-CoA  (cytosol)
   Genes: WP_092654077.1 or WP_092654892.1 or WP_092655127.1 or WP_092656272.1

5. Acyl-CoA dehydrogenase (octanoyl-CoA), EC 1.3.99.3
   FAD + Octanoyl-CoA (n-C8:0CoA) ⇌ FADH2 + Trans-Oct-2-enoyl-CoA  (cytosol)
   Genes: WP_092651525.1 or WP_092654103.1 or WP_092654279.1

6. 3-hydroxyacyl-CoA dehydratase (3-hydroxyoctanoyl-CoA), EC 4.2.1.74
   (S)-3-Hydroxyoctanoyl-CoA ⇌ H2O + Trans-Oct-2-enoyl-CoA  (cytosol)
   Genes: WP_092654077.1 or WP_092654892.1 or WP_092655127.1 or WP_092656272.1

7. Acyl-CoA dehydrogenase (dodecanoyl-CoA), EC 1.3.99.3
   Dodecanoyl-CoA (n-C12:0CoA) + FAD → Trans-Dodec-2-enoyl-CoA + FADH2  (cytosol)
   Genes: WP_092651525.1 or WP_092654103.1 or WP_092654279.1

8. 3-hydroxyacyl-CoA dehydratase (3-hydroxydodecanoyl-CoA), EC 4.2.1.74
   (S)-3-Hydroxydodecanoyl-CoA ⇌ Trans-Dodec-2-enoyl-CoA + H2O  (cytosol)
   Genes: WP_092654892.1 or WP_092655127.1 or WP_092656272.1

9. Acyl-CoA dehydrogenase (tetradecanoyl-CoA), EC 1.3.99.3
   FAD + Tetradecanoyl-CoA (n-C14:0CoA) ⇌ FADH2 + Trans-Tetradec-2-enoyl-CoA  (cytosol)
   Genes: WP_092651525.1 or WP_092654103.1 or WP_092654279.1

10. 3-cis-2-trans-enoyl-CoA isomerase, EC 5.3.3.8
   Tetradecenoyl-CoA (n-C14:1CoA) ⇌ Trans-Tetradec-2-enoyl-CoA  (cytosol)
   Genes: WP_092654892.1 or WP_092655127.1 or WP_092656272.1

11. 3-hydroxyacyl-CoA dehydratase (3-hydroxytetradecanoyl-CoA), EC 4.2.1.74
   (S)-3-Hydroxytetradecanoyl-CoA ⇌ H2O + Trans-Tetradec-2-enoyl-CoA  (cytosol)
   Genes: WP_092654077.1 or WP_092654892.1 or WP_092655127.1 or WP_092656272.1

12. Acyl-CoA dehydrogenase (octadecanoyl-CoA)
   FAD + Stearoyl-CoA (n-C18:0CoA) ⇌ FADH2 + Trans-Octadec-2-enoyl-CoA  (cytosol)
   Genes: WP_092651525.1 or WP_092654103.1 or WP_092654279.1

13. 3-cis-2-trans-enoyl-CoA isomerase, EC 5.3.3.8
   Octadecenoyl-CoA (n-C18:1CoA) ⇌ Trans-Octadec-2-enoyl-CoA  (cytosol)
   Genes: WP_092654892.1 or WP_092655127.1 or WP_092656272.1

14. 3-hydroxyacyl-CoA dehydratase (3-hydroxyoctadecanoyl-CoA), EC 4.2.1.134
   (S)-3-Hydroxyoctadecanoyl-CoA ⇌ H2O + Trans-Octadec-2-enoyl-CoA  (cytosol)
   Genes: WP_092654892.1 or WP_092655127.1 or WP_092656272.1

15. 3-cis-2-trans-enoyl-CoA isomerase, EC 5.3.3.8
   Hexadecenoyl-CoA (n-C16:1CoA) ⇌ Trans-Hexadec-2-enoyl-CoA  (cytosol)
   Genes: WP_092654892.1 or WP_092655127.1 or WP_092656272.1

16. Acyl-CoA dehydrogenase (hexadecanoyl-CoA), EC 1.3.99.3
   FAD + Palmitoyl-CoA (n-C16:0CoA) ⇌ FADH2 + Trans-Hexadec-2-enoyl-CoA  (cytosol)
   Genes: WP_092651525.1 or WP_092654103.1 or WP_092654279.1

17. 3-hydroxyacyl-CoA dehydratase (3-hydroxyhexadecanoyl-CoA), EC 4.2.1.74
   (S)-3-Hydroxyhexadecanoyl-CoA ⇌ H2O + Trans-Hexadec-2-enoyl-CoA  (cytosol)
   Genes: WP_092654077.1 or WP_092654892.1 or WP_092655127.1 or WP_092656272.1

18. Acetyl-CoA C-acetyltransferase, EC 2.3.1.9
   2 Acetyl-CoA ⇌ Acetoacetyl-CoA + CoA  (cytosol)
   Genes: WP_092651466.1 or WP_092655128.1 or WP_092655273.1 or WP_092656002.1 or WP_092656423.1

19. 3-hydroxyacyl-CoA dehydrogenase (acetoacetyl-CoA), EC 1.1.1.35
   Acetoacetyl-CoA + H+ + NADH ⇌ (S)-3-Hydroxybutanoyl-CoA + NAD+  (cytosol)
   Genes: WP_092654892.1 or WP_092655127.1 or WP_092658377.1

20. 3-hydroxyacyl-CoA dehydrogenase (acetoacetyl-CoA), EC 1.1.1.35
   (S)-3-Hydroxybutanoyl-CoA + NAD+ → Acetoacetyl-CoA + H+ + NADH  (cytosol)
   Genes: WP_092654892.1 or WP_092655127.1

21. 3-ketoacyl-CoA thiolase, EC 2.3.1.9
   Acetoacetyl-CoA + CoA → 2 Acetyl-CoA  (cytosol)
   Genes: WP_092655128.1 or WP_092658468.1

22. Acetyl-CoA C-acyltransferase (butanoyl-CoA) (r), EC 2.3.1.9
   Acetyl-CoA + Butanoyl-CoA ⇌ 3-Oxohexanoyl-CoA + CoA  (cytosol)
   Genes: WP_092651466.1 or WP_092655128.1 or WP_092656002.1 or WP_092658468.1

23. 3-hydroxyacyl-CoA dehydrogenase (3-oxohexanoyl-CoA), EC 1.1.1.35
   3-Oxohexanoyl-CoA + H+ + NADH ⇌ (S)-3-Hydroxyhexanoyl-CoA + NAD+  (cytosol)
   Genes: WP_092654892.1 or WP_092655127.1 or WP_092658377.1

24. 3-hydroxyacyl-CoA dehydrogenase (3-oxohexanoyl-CoA), EC 1.1.1.35
   (S)-3-Hydroxyhexanoyl-CoA + NAD+ → 3-Oxohexanoyl-CoA + H+ + NADH  (cytosol)
   Genes: WP_092654892.1 or WP_092655127.1

25. Acetyl-CoA C-acyltransferase (hexanoyl-CoA) (r), EC 2.3.1.9
   Acetyl-CoA + Hexanoyl-CoA (n-C6:0CoA) ⇌ 3-Oxooctanoyl-CoA + CoA  (cytosol)
   Genes: WP_092651466.1 or WP_092655128.1 or WP_092656002.1 or WP_092658468.1

26. 3-hydroxyacyl-CoA dehydrogenase (3-oxooctanoyl-CoA), EC 1.1.1.35
   3-Oxooctanoyl-CoA + H+ + NADH ⇌ (S)-3-Hydroxyoctanoyl-CoA + NAD+  (cytosol)
   Genes: WP_092654892.1 or WP_092655127.1 or WP_092658377.1

27. 3-hydroxyacyl-CoA dehydrogenase (3-oxooctanoyl-CoA), EC 1.1.1.35
   (S)-3-Hydroxyoctanoyl-CoA + NAD+ → 3-Oxooctanoyl-CoA + H+ + NADH  (cytosol)
   Genes: WP_092654892.1 or WP_092655127.1

28. Acetyl-CoA C-acyltransferase (octanoyl-CoA) (r), EC 2.3.1.9
   Acetyl-CoA + Octanoyl-CoA (n-C8:0CoA) ⇌ 3-Oxodecanoyl-CoA + CoA  (cytosol)
   Genes: WP_092651466.1 or WP_092655128.1 or WP_092656002.1 or WP_092658468.1

29. 3-hydroxyacyl-CoA dehydrogenase (3-oxodecanoyl-CoA), EC 1.1.1.35
   3-Oxodecanoyl-CoA + H+ + NADH ⇌ (S)-3-Hydroxydecanoyl-CoA + NAD+  (cytosol)
   Genes: WP_092654892.1 or WP_092655127.1 or WP_092658377.1

30. 3-hydroxyacyl-CoA dehydratase (3-hydroxydecanoyl-CoA), EC 4.2.1.74
   (S)-3-Hydroxydecanoyl-CoA ⇌ Trans-Dec-2-enoyl-CoA + H2O  (cytosol)
   Genes: WP_092654077.1 or WP_092654892.1 or WP_092655127.1 or WP_092656272.1

31. Acyl-CoA dehydrogenase (decanoyl-CoA), EC 1.3.99.3
   Decanoyl-CoA (n-C10:0CoA) + FAD ⇌ Trans-Dec-2-enoyl-CoA + FADH2  (cytosol)
   Genes: WP_092651525.1 or WP_092654103.1 or WP_092654279.1

32. 3-hydroxyacyl-CoA dehydrogenase (3-oxodecanoyl-CoA), EC 1.1.1.35
   (S)-3-Hydroxydecanoyl-CoA + NAD+ → 3-Oxodecanoyl-CoA + H+ + NADH  (cytosol)
   Genes: WP_092654892.1 or WP_092655127.1

33. Acetyl-CoA C-acyltransferase (dodecanoyl-CoA) (r), EC 2.3.1.9
   Acetyl-CoA + Dodecanoyl-CoA (n-C12:0CoA) ⇌ 3-Oxotetradecanoyl-CoA + CoA  (cytosol)
   Genes: WP_092651466.1 or WP_092655128.1 or WP_092656002.1

34. 3-hydroxyacyl-CoA dehydrogenase (3-oxotetradecanoyl-CoA), EC 1.1.1.35
   3-Oxotetradecanoyl-CoA + H+ + NADH ⇌ (S)-3-Hydroxytetradecanoyl-CoA + NAD+  (cytosol)
   Genes: WP_092654892.1 or WP_092655127.1 or WP_092658377.1

35. 3-hydroxyacyl-CoA dehydrogenase (3-oxotetradecanoyl-CoA), EC 1.1.1.35
   (S)-3-Hydroxytetradecanoyl-CoA + NAD+ → 3-Oxotetradecanoyl-CoA + H+ + NADH  (cytosol)
   Genes: WP_092654892.1 or WP_092655127.1

36. Acetyl-CoA C-acyltransferase (tetradecanoyl-CoA) (r), EC 2.3.1.9
   Acetyl-CoA + Tetradecanoyl-CoA (n-C14:0CoA) ⇌ 3-Oxohexadecanoyl-CoA + CoA  (cytosol)
   Genes: WP_092651466.1 or WP_092655128.1 or WP_092656002.1 or WP_092658468.1

37. 3-hydroxyacyl-CoA dehydrogenase (3-oxohexadecanoyl-CoA), EC 1.1.1.35
   3-Oxohexadecanoyl-CoA + H+ + NADH ⇌ (S)-3-Hydroxyhexadecanoyl-CoA + NAD+  (cytosol)
   Genes: WP_092654892.1 or WP_092655127.1 or WP_092658377.1

38. 3-hydroxyacyl-CoA dehydrogenase (3-oxohexadecanoyl-CoA), EC 1.1.1.35
   (S)-3-Hydroxyhexadecanoyl-CoA + NAD+ → 3-Oxohexadecanoyl-CoA + H+ + NADH  (cytosol)
   Genes: WP_092654892.1 or WP_092655127.1

39. Acetyl-CoA acyltransferase (hexadecanoyl-CoA), (r)
   3-Oxooctadecanoyl-CoA + CoA ⇌ Acetyl-CoA + Palmitoyl-CoA (n-C16:0CoA)  (cytosol)
   Genes: WP_092651466.1 or WP_092655128.1 or WP_092658468.1

40. Acetyl-CoA carboxylase, EC 6.4.1.2
   Acetyl-CoA + ATP + Bicarbonate → ADP + H+ + Malonyl-CoA + Phosphate  (cytosol)

41. Malonyl-CoA-ACP transacylase, EC 2.3.1.86
   Acyl carrier protein + Malonyl-CoA ⇌ CoA + Malonyl-[acyl-carrier protein]  (cytosol)
   Genes: WP_092655508.1

42. Beta-ketoacyl-ACP synthase, EC 2.3.1.86
   Acetyl-ACP + H+ + Malonyl-[acyl-carrier protein] → Acyl carrier protein + Acetoacetyl-ACP + CO2  (cytosol)
   Genes: WP_092654893.1 or WP_092658002.1

43. Acetyl-CoA ACP transacylase, EC 2.3.1.86
   Acyl carrier protein + Acetyl-CoA ⇌ Acetyl-ACP + CoA  (cytosol)
   Genes: WP_092651239.1 or WP_092654893.1 or WP_092658002.1

44. Beta-ketoacyl-ACP synthase (2), EC 2.3.1.180
   Acetyl-CoA + H+ + Malonyl-[acyl-carrier protein] → Acetoacetyl-ACP + CO2 + CoA  (cytosol)
   Genes: WP_092651239.1 or WP_092654893.1 or WP_092658002.1

45. 3-hydroxy-myristoyl-ACP synthesis
   Dodecanoyl-ACP (n-C12:0ACP) + 2 H+ + Malonyl-[acyl-carrier protein] + NADPH → (R)-3-Hydroxytetradecanoyl-[acyl-carrier protein] + Acyl carrier protein + CO2 + NADP+  (cytosol)
   Genes: WP_092654049.1 and WP_092658002.1

46. Malonyl-ACP decarboxylase, EC 4.1.1.87
   H+ + Malonyl-[acyl-carrier protein] → Acetyl-ACP + CO2  (cytosol)
   Genes: WP_092654893.1 or WP_092658002.1

47. Acetyl-CoA C-acyltransferase (decanoyl-CoA) (r), EC 2.3.1.9
   3-Oxododecanoyl-CoA + CoA → Acetyl-CoA + Decanoyl-CoA (n-C10:0CoA)  (cytosol)
   Genes: WP_092651466.1 or WP_092655128.1 or WP_092656002.1

48. 3-hydroxyacyl-CoA dehydrogenase (3-oxododecanoyl-CoA), EC 1.1.1.35
   3-Oxododecanoyl-CoA + H+ + NADH ⇌ (S)-3-Hydroxydodecanoyl-CoA + NAD+  (cytosol)
   Genes: WP_092654892.1 or WP_092655127.1 or WP_092658377.1

49. 3-hydroxyacyl-CoA dehydrogenase (3-oxododecanoyl-CoA), EC 1.1.1.35
   (S)-3-Hydroxydodecanoyl-CoA + NAD+ → 3-Oxododecanoyl-CoA + H+ + NADH  (cytosol)
   Genes: WP_092654892.1 or WP_092655127.1

50. 3-hydroxyacyl-CoA dehydrogenase (3-oxooctadecanoyl-CoA), peroxisomal, EC 1.1.1.35
   3-Oxooctadecanoyl-CoA + H+ + NADH ⇌ (S)-3-Hydroxyoctadecanoyl-CoA + NAD+  (cytosol)
   Genes: WP_092654892.1 or WP_092655127.1 or WP_092658377.1

51. 3-hydroxyacyl-CoA dehydrogenase (3-oxooctadecanoyl-CoA), EC 1.1.1.35
   (S)-3-Hydroxyoctadecanoyl-CoA + NAD+ → 3-Oxooctadecanoyl-CoA + H+ + NADH  (cytosol)
   Genes: WP_092654892.1 or WP_092655127.1

Subsystem: Membrane Lipid Metabolism